Clec9a
Organism: Mus musculus (translated from human by orthology)
Evidence: text mining, prediction, high-throughput screens or automatic expansion of pathway diagrams; not curated as such by hand
Identifier: Q8BRU4
Protein name: C-type lectin domain family 9 member A

Text-mined or predicted regulation:
Transcription factors without a cited paper, each regulates transcription of Clec9a: Ctcf, Prdm14, Stat1 [PAZAR, DoRothEA confidence D]